Spermine biosynthesis

Organism: Lupinus angustifolius
Source: Plant Reactome R-LAN-1119317; GO: spermine biosynthetic process (GO:0006597)

Inferred computationally, by protein orthology, from the curated rice pathway; names of forms and residue numbers follow that pathway's proteins.

Part of: Amine and polyamine biosynthesis

Steps:

1. Spermine synthase
Equation: dc-AdoMet + SPM => 5'-methylthioadenosine + SPN
Compartment: cytosol
Enzyme or catalyst: spermidine synthase, spermine synthase activity (EC 2.5.1.22)
Where:
  dc-AdoMet = S-adenosylmethioninaminium
  SPM = spermidine(3+)
  5'-methylthioadenosine = 5'-S-methyl-5'-thioadenosine
  SPN = spermine(4+)
  spermidine synthase = any of LOC109327164, LOC109362692

Participating genes (2): LOC109327164, LOC109362692